A KEGG organism pathway
Organism: Vibrio diabolicus (Prokaryotes > Bacteria > other Gammaproteobacteria > Vibrio)
Derived from the reference map by orthology, which does not show that the pathway is active here.

## Genes
* rpoB (AL552_23455): DNA-directed RNA polymerase subunit beta [K03043; EC 2.7.7.6]
* rpoC (AL552_23450): DNA-directed RNA polymerase subunit beta' [K03046; EC 2.7.7.6]
* AL552_09830: DNA-directed RNA polymerase subunit alpha [K03040; EC 2.7.7.6]
* AL552_09075: DNA-directed RNA polymerase subunit omega [K03060; EC 2.7.7.6]

Name of this pathway: RNA polymerase - Vibrio diabolicus
KEGG pathway vdb03020
Class: Genetic Information Processing > Transcription
